Phosphatidylethanolamine biosynthesis in Candidatus Kinetoplastidibacterium kentomonadis

Class: Phospholipid metabolism. Proteins placed by automatic annotation (unreviewed entries).

Sub-pathway: phosphatidylethanolamine from CDP-diacylglycerol
Step 2 of 2: phosphatidylserine decarboxylase (EC 4.1.1.65). Genes: psd (CKSOR_00331, A0A3Q8F6K6)
  a 1,2-diacyl-sn-glycero-3-phospho-L-serine + H(+) = a 1,2-diacyl-sn-glycero-3-phosphoethanolamine + CO2 [RHEA:20828]
